Organism: Shinella fusca. Proteins placed by automatic annotation (unreviewed entries).

Sub-pathway: thiamine phosphate from 4-amino-2-methyl-5-diphosphomethylpyrimidine and 4-methyl-5-(2-phosphoethyl)-thiazole
Step 1 of 1: thiamine phosphate synthase (EC 2.5.1.3). Genes: HNQ66_003293 (A0A7W8DVQ7)
  2-(2-carboxy-4-methylthiazol-5-yl)ethyl phosphate + 4-amino-2-methyl-5-(diphosphooxymethyl)pyrimidine + 2 H(+) = thiamine phosphate + CO2 + diphosphate [RHEA:47848]
  4-methyl-5-(2-phosphooxyethyl)-thiazole + 4-amino-2-methyl-5-(diphosphooxymethyl)pyrimidine + H(+) = thiamine phosphate + diphosphate [RHEA:22328]
  2-[(2R,5Z)-2-carboxy-4-methylthiazol-5(2H)-ylidene]ethyl phosphate + 4-amino-2-methyl-5-(diphosphooxymethyl)pyrimidine + 2 H(+) = thiamine phosphate + CO2 + diphosphate [RHEA:47844]

Not placed at a step:
Member: phosphomethylpyrimidine synthase (EC 4.1.99.17). Genes: thiC (HNQ66_003289, A0A7W7YX35)
  5-amino-1-(5-phospho-beta-D-ribosyl)imidazole + S-adenosyl-L-methionine = 4-amino-2-methyl-5-(phosphooxymethyl)pyrimidine + CO + 5'-deoxyadenosine + formate + L-methionine + 3 H(+) [RHEA:24840]
Member: thiazole synthase (EC 2.8.1.10). Genes: thiG (HNQ66_003292, A0A7W8DVB9)
  [ThiS sulfur-carrier protein]-C-terminal-Gly-aminoethanethioate + 2-iminoacetate + 1-deoxy-D-xylulose 5-phosphate = [ThiS sulfur-carrier protein]-C-terminal Gly-Gly + 2-[(2R,5Z)-2-carboxy-4-methylthiazol-5(2H)-ylidene]ethyl phosphate + 2 H2O + H(+) [RHEA:26297]
Other members. Genes: HNQ66_002561 (A0A7W8DV32), HNQ66_003290 (A0A7W8DVQ9)

Pathway: thiamine diphosphate biosynthesis (cofactor biosynthesis) in Shinella fusca.
